# Ubiquitin mediated proteolysis - Oncorhynchus kisutch (coho salmon)
KEGG pathway oki04120
Organism: Oncorhynchus kisutch (coho salmon) (Eukaryotes > Animals > Fishes > other Teleostei)
Derived from the reference map by orthology, which does not show that the pathway is active here.
Class: Genetic Information Processing > Folding, sorting and degradation

## Genes
- 109872098: ubiquitin-conjugating enzyme E2 R1 [K02207; EC 2.3.2.23]
- 109874557: ubiquitin-conjugating enzyme E2 R1-like isoform X3 [K02207; EC 2.3.2.23]
- 109876700: ubiquitin-conjugating enzyme E2 R2 isoform X1 [K02207; EC 2.3.2.23]
- 109891367: ubiquitin-conjugating enzyme E2 R2 [K02207; EC 2.3.2.23]
- 109892424: ubiquitin-conjugating enzyme E2 R2 [K02207; EC 2.3.2.23]
- 109895688: ubiquitin-conjugating enzyme E2 R2 [K02207; EC 2.3.2.23]
- 109897877: ubiquitin-conjugating enzyme E2 R2-like [K02207; EC 2.3.2.23]
- 109902535: ubiquitin-conjugating enzyme E2 R2-like [K02207; EC 2.3.2.23]
- 109872053: ubiquitin-60S ribosomal protein L40-like [K02927]
- 109874682: ubiquitin-60S ribosomal protein L40-like [K02927]
- 109889112: ubiquitin-60S ribosomal protein L40 [K02927]
- 109902370: ubiquitin-60S ribosomal protein L40 [K02927]
- 109890023: ubiquitin-40S ribosomal protein S27a [K02977]
- 109899775: ubiquitin-40S ribosomal protein S27a-like [K02977]
- 109873360: S-phase kinase-associated protein 1 [K03094]
- 109892951: S-phase kinase-associated protein 1 [K03094]
- traf6 (109877755): TNF receptor-associated factor 6 [K03175; EC 2.3.2.27]
- 116365776: TNF receptor-associated factor 6-like [K03175; EC 2.3.2.27]
- uba1 (109881403): ubiquitin-like modifier-activating enzyme 1 isoform X1 [K03178; EC 6.2.1.45]
- 109882554: LOW QUALITY PROTEIN: ubiquitin-like modifier-activating enzyme 1 [K03178; EC 6.2.1.45]
- uba7 (109898864): ubiquitin-like modifier-activating enzyme 1 isoform X1 [K03178; EC 6.2.1.45]
- 109871771: cullin-1 [K03347]
- 109874683: cullin-1-like isoform X2 [K03347]
- cul1b (109909924): cullin-1 [K03347]
- 109899782: anaphase-promoting complex subunit 1-like isoform X1 [K03348]
- anapc2 (109867950): anaphase-promoting complex subunit 2 [K03349]
- 109873704: anaphase-promoting complex subunit 2-like [K03349]
- cdc27 (109893209): cell division cycle protein 27 homolog isoform X2 [K03350]
- 109898294: cell division cycle protein 27 homolog isoform X1 [K03350]
- anapc4 (109884083): anaphase-promoting complex subunit 4 isoform X4 [K03351]
- anapc5 (109895809): anaphase-promoting complex subunit 5 [K03352]
- 109865398: cell division cycle protein 16 homolog isoform X1 [K03353]
- 109870917: cell division cycle protein 16 homolog isoform X2 [K03353]
- 109878238: anaphase-promoting complex subunit 7-like [K03354]
- anapc7 (109895782): anaphase-promoting complex subunit 7 [K03354]
- 109872785: cell division cycle protein 23 homolog [K03355]
- 109874254: cell division cycle protein 23 homolog isoform X1 [K03355]
- anapc10 (109884665): anaphase-promoting complex subunit 10 isoform X1 [K03357]
- 109887857: anaphase-promoting complex subunit 11 [K03358]
- 109889380: anaphase-promoting complex subunit 11 [K03358]
- cdc26 (109874187): anaphase-promoting complex subunit CDC26 [K03359]
- fbxw11a (109864689): F-box/WD repeat-containing protein 11 isoform X1 [K03362]
- 109872827: F-box/WD repeat-containing protein 11-like [K03362]
- 109878409: F-box/WD repeat-containing protein 11 isoform X2 [K03362]
- 109892548: F-box/WD repeat-containing protein 11 isoform X1 [K03362]
- cdc20 (109872349): cell division cycle protein 20 homolog [K03363]
- cdc20b (109880053): cell division cycle protein 20 homolog B [K03363]
- fzr1b (109874548): fizzy-related protein homolog isoform X2 [K03364]
- 109874868: fizzy-related protein homolog [K03364]
- 109901017: fizzy-related protein homolog isoform X1 [K03364]
- 109902637: fizzy-related protein homolog isoform X1 [K03364]
- 109864917: RING-box protein 1-like [K03868; EC 2.3.2.32]
- 109898526: RING-box protein 1 [K03868; EC 2.3.2.32]
- 109898577: RING-box protein 1 [K03868; EC 2.3.2.32]
- 109872391: cullin-3 isoform X2 [K03869]
- 109876350: cullin-3-like [K03869]
- 109905363: cullin-3 [K03869]
- 109908846: cullin-3-like isoform X2 [K03869]
- 109865747: cullin-2 isoform X1 [K03870]
- 109908713: cullin-2-like isoform X1 [K03870]
- 109882540: von Hippel-Lindau disease tumor suppressor isoform X1 [K03871]
- vhl (109895633): von Hippel-Lindau disease tumor suppressor [K03871]
- 116360557: von Hippel-Lindau disease tumor suppressor-like isoform X1 [K03871]
- eloc (109876028): elongin-C [K03872]
- 109881424: elongin-C isoform X1 [K03872]
- 109865597: elongin-B [K03873]
- 109878674: elongin-B isoform X1 [K03873]
- 109898730: elongin-B [K03873]
- skp2 (109892486): S-phase kinase-associated protein 2 isoform X1 [K03875]
- map3k1 (109868623): mitogen-activated protein kinase kinase kinase 1 isoform X1 [K04416; EC 2.7.11.25]
- 109875910: mitogen-activated protein kinase kinase kinase 1-like isoform X1 [K04416; EC 2.7.11.25]
- siah1 (109867486): E3 ubiquitin-protein ligase Siah1 isoform X1 [K04506; EC 2.3.2.27]
- 109889311: E3 ubiquitin-protein ligase Siah1 isoform X2 [K04506; EC 2.3.2.27]
- 109868422: ubiquitin-conjugating enzyme E2 L3 isoform X1 [K04552; EC 2.3.2.23]
- ube2l3b (109877867): ubiquitin-conjugating enzyme E2 L3 [K04552; EC 2.3.2.23]
- 109882563: ubiquitin-conjugating enzyme E2 L3-like isoform X1 [K04552; EC 2.3.2.23]
- 109883240: ubiquitin-conjugating enzyme E2 L3-like isoform X1 [K04552; EC 2.3.2.23]
- ube2j2 (109891665): ubiquitin-conjugating enzyme E2 J2 [K04554; EC 2.3.2.23]
- ube2g2 (109882489): ubiquitin-conjugating enzyme E2 G2 isoform X1 [K04555; EC 2.3.2.23]
- prkn (109889838): E3 ubiquitin-protein ligase parkin isoform X1 [K04556; EC 2.3.2.31]
- 109864695: ubiquitin-conjugating enzyme E2 K [K04649; EC 2.3.2.23]
- 109905097: ubiquitin-conjugating enzyme E2 K-like isoform X1 [K04649; EC 2.3.2.23]
- 116360599: ubiquitin-conjugating enzyme E2 K-like isoform X1 [K04649; EC 2.3.2.23]
- 109865717: E3 ubiquitin-protein ligase SMURF2 isoform X1 [K04678; EC 2.3.2.26]
- 109875959: E3 ubiquitin-protein ligase SMURF2-like isoform X1 [K04678; EC 2.3.2.26]
- 109886850: LOW QUALITY PROTEIN: E3 ubiquitin-protein ligase SMURF1-like [K04678; EC 2.3.2.26]
- 109892006: E3 ubiquitin-protein ligase SMURF2-like isoform X1 [K04678; EC 2.3.2.26]
- 109898663: E3 ubiquitin-protein ligase SMURF2 isoform X1 [K04678; EC 2.3.2.26]
- smurf1 (116359917): E3 ubiquitin-protein ligase SMURF1 isoform X1 [K04678; EC 2.3.2.26]
- 109886005: LOW QUALITY PROTEIN: suppressor of cytokine signaling 1 [K04694]
- socs1a (109886943): suppressor of cytokine signaling 1 [K04694]
- 116358921: suppressor of cytokine signaling 1-like [K04694]
- 116359005: suppressor of cytokine signaling 1-like [K04694]
- 116359993: suppressor of cytokine signaling 1-like [K04694]
- 109886409: suppressor of cytokine signaling 3 [K04696]
- 109899898: suppressor of cytokine signaling 3-like isoform X2 [K04696]
- 116359953: suppressor of cytokine signaling 3-like [K04696]
- 109867265: E3 SUMO-protein ligase PIAS1-like [K04706; EC 2.3.2.-]
- 109877229: E3 SUMO-protein ligase PIAS1 isoform X1 [K04706; EC 2.3.2.-]
- 109882414: E3 SUMO-protein ligase PIAS1-like isoform X1 [K04706; EC 2.3.2.-]
- 116363978: E3 SUMO-protein ligase PIAS1-like isoform X1 [K04706; EC 2.3.2.-]
- 109872641: E3 ubiquitin-protein ligase CBL-like [K04707; EC 2.3.2.27]
- 109892805: E3 ubiquitin-protein ligase CBL [K04707; EC 2.3.2.27]
- cbl (109905383): E3 ubiquitin-protein ligase CBL [K04707; EC 2.3.2.27]
- 109908866: E3 ubiquitin-protein ligase CBL [K04707; EC 2.3.2.27]
- xiap (109878610): E3 ubiquitin-protein ligase XIAP isoform X1 [K04725; EC 2.3.2.27]
- 109879194: E3 ubiquitin-protein ligase XIAP isoform X1 [K04725; EC 2.3.2.27]
- 109867081: NEDD4-like E3 ubiquitin-protein ligase WWP2 isoform X1 [K05630; EC 2.3.2.26]
- wwp2 (109889276): NEDD4-like E3 ubiquitin-protein ligase WWP2 isoform X1 [K05630; EC 2.3.2.26]
- itchb (109869373): E3 ubiquitin-protein ligase Itchy isoform X1 [K05632; EC 2.3.2.26]
- 109891334: E3 ubiquitin-protein ligase Itchy isoform X1 [K05632; EC 2.3.2.26]
- 109891655: E3 ubiquitin-protein ligase Itchy-like isoform X1 [K05632; EC 2.3.2.26]
- 109908095: E3 ubiquitin-protein ligase Itchy-like isoform X1 [K05632; EC 2.3.2.26]
- wwp1 (109909997): NEDD4-like E3 ubiquitin-protein ligase WWP1 [K05633; EC 2.3.2.26]
- 109885926: E3 ubiquitin-protein ligase Mdm2-like isoform X1 [K06643; EC 2.3.2.27]
- 109885927: E3 ubiquitin-protein ligase Mdm2-like isoform X1 [K06643; EC 2.3.2.27]
- 109891217: ubiquitin-conjugating enzyme E2 C isoform X4 [K06688; EC 2.3.2.23]
- ube2c (109891433): ubiquitin-conjugating enzyme E2 C [K06688; EC 2.3.2.23]
- 109864706: ubiquitin-conjugating enzyme E2 D2 isoform X1 [K06689; EC 2.3.2.23]
- ube2d2 (109864990): ubiquitin-conjugating enzyme E2 D2 isoform X1 [K06689; EC 2.3.2.23]
- 109872545: ubiquitin-conjugating enzyme E2 D2 [K06689; EC 2.3.2.23]
- ube2d2 (109874277): ubiquitin-conjugating enzyme E2 D2 isoform X1 [K06689; EC 2.3.2.23]
- ube2d4 (109879711): ubiquitin-conjugating enzyme E2 D4 isoform X2 [K06689; EC 2.3.2.23]
- 109880969: ubiquitin-conjugating enzyme E2 D2 isoform X2 [K06689; EC 2.3.2.23]
- 109885528: ubiquitin-conjugating enzyme E2 D4 [K06689; EC 2.3.2.23]
- 109886134: ubiquitin-conjugating enzyme E2 D2 [K06689; EC 2.3.2.23]
- 109889992: ubiquitin-conjugating enzyme E2 D4-like [K06689; EC 2.3.2.23]
- 109895901: ubiquitin-conjugating enzyme E2 D4 isoform X1 [K06689; EC 2.3.2.23]
- 109899754: ubiquitin-conjugating enzyme E2 D4-like [K06689; EC 2.3.2.23]
- 109905108: ubiquitin-conjugating enzyme E2 D2-like isoform X1 [K06689; EC 2.3.2.23]
- 116354795: ubiquitin-conjugating enzyme E2 D4-like isoform X1 [K06689; EC 2.3.2.23]
- rhobtb4 (109875461): rho-related BTB domain-containing protein 2 isoform X1 [K07868]
- 109878547: rho-related BTB domain-containing protein 1-like isoform X1 [K07868]
- 109878548: rho-related BTB domain-containing protein 1-like isoform X1 [K07868]
- 109879374: rho-related BTB domain-containing protein 2 isoform X1 [K07868]
- 109895617: rho-related BTB domain-containing protein 1 isoform X1 [K07868]
- 109895874: rho-related BTB domain-containing protein 2-like [K07868]
- 109870914: E3 ubiquitin-protein ligase Midline-1 isoform X2 [K08285; EC 2.3.2.27]
- mid1 (109871081): E3 ubiquitin-protein ligase Midline-1 isoform X3 [K08285; EC 2.3.2.27]
- 109890604: E3 ubiquitin-protein ligase Midline-1-like [K08285; EC 2.3.2.27]
- 109906720: E3 ubiquitin-protein ligase Midline-1-like [K08285; EC 2.3.2.27]
- ubc (109867978): polyubiquitin-B-like [K08770]
- ubc (109873307): polyubiquitin-C isoform X1 [K08770]
- 109880107: polyubiquitin-B [K08770]
- ubb (109892752): polyubiquitin-C [K08770]
- stub1 (109865491): E3 ubiquitin-protein ligase CHIP [K09561; EC 2.3.2.27]
- 109876356: STIP1 homology and U box-containing protein 1-like isoform X1 [K09561; EC 2.3.2.27]
- fbxo2 (109891072): F-box only protein 2 [K10099]
- ddb2 (109885077): DNA damage-binding protein 2 isoform X1 [K10140]
- cop1 (109871927): E3 ubiquitin-protein ligase COP1 isoform X1 [K10143; EC 2.3.2.27]
- 109874805: E3 ubiquitin-protein ligase COP1 isoform X1 [K10143; EC 2.3.2.27]
- rchy1 (109877000): RING finger and CHY zinc finger domain-containing protein 1 [K10144; EC 2.3.2.27]
- 109895712: RING finger and CHY zinc finger domain-containing protein 1-like isoform X1 [K10144; EC 2.3.2.27]
- 109878625: F-box/WD repeat-containing protein 7 isoform X1 [K10260]
- 109883748: F-box/WD repeat-containing protein 7-like isoform X1 [K10260]
- 109885760: F-box/WD repeat-containing protein 7 [K10260]
- 109894742: F-box/WD repeat-containing protein 7-like isoform X1 [K10260]
- fbxw8 (109883511): F-box/WD repeat-containing protein 8 isoform X1 [K10264]
- 109883211: F-box only protein 4 isoform X1 [K10291]
- 109869264: kelch-like protein 9 [K10447]
- 109870937: kelch-like protein 9 isoform X1 [K10447]
- 109873033: kelch-like protein 13 isoform X1 [K10447]
- 109873992: kelch-like protein 13 isoform X1 [K10447]
- 109865841: kelch-like ECH-associated protein 1B [K10456]
- 109877408: kelch-like ECH-associated protein 1B [K10456]
- keap1a (109879738): kelch-like ECH-associated protein 1A [K10456]
- ercc8 (109896123): DNA excision repair protein ERCC-8 [K10570]
- 109867347: DET1 homolog [K10571]
- 109889246: DET1 homolog [K10571]
- ube2a (109864891): ubiquitin-conjugating enzyme E2 A [K10573; EC 2.3.2.23]
- 109869913: ubiquitin-conjugating enzyme E2 A isoform X1 [K10573; EC 2.3.2.23]
- 109871029: ubiquitin-conjugating enzyme E2 A-like isoform X1 [K10573; EC 2.3.2.23]
- 109905323: ubiquitin-conjugating enzyme E2 A isoform X1 [K10573; EC 2.3.2.23]
- 109872609: ubiquitin-conjugating enzyme E2 B [K10574; EC 2.3.2.23]
- 109892948: ubiquitin-conjugating enzyme E2 B isoform X1 [K10574; EC 2.3.2.23]
- 109867932: ubiquitin-conjugating enzyme E2 G1 [K10575; EC 2.3.2.23]
- 109871735: ubiquitin-conjugating enzyme E2 G1-like [K10575; EC 2.3.2.23]
- 109872591: ubiquitin-conjugating enzyme E2 G1-like [K10575; EC 2.3.2.23]
- 109874310: ubiquitin-conjugating enzyme E2 G1-like [K10575; EC 2.3.2.23]
- 109893022: ubiquitin-conjugating enzyme E2 G1 [K10575; EC 2.3.2.23]
- ube2g1b (109895783): ubiquitin-conjugating enzyme E2 G1 isoform X1 [K10575; EC 2.3.2.23]
- 109866909: ubiquitin-conjugating enzyme E2 H isoform X1 [K10576; EC 2.3.2.23]
- 109876842: ubiquitin-conjugating enzyme E2 H isoform X3 [K10576; EC 2.3.2.23]
- 109889473: ubiquitin-conjugating enzyme E2 H-like [K10576; EC 2.3.2.23]
- ube2ib (109865472): SUMO-conjugating enzyme UBC9 isoform X2 [K10577]
- 109870273: SUMO-conjugating enzyme UBC9-B-like [K10577]
- 109893201: SUMO-conjugating enzyme UBC9-like [K10577]
- 109893388: SUMO-conjugating enzyme UBC9-B [K10577]
- 109898288: SUMO-conjugating enzyme UBC9-like [K10577]
- 109898471: SUMO-conjugating enzyme UBC9-B [K10577]
- ube2j1 (109866468): ubiquitin-conjugating enzyme E2 J1 [K10578; EC 2.3.2.23]
- 109900650: ubiquitin-conjugating enzyme E2 J1 isoform X1 [K10578; EC 2.3.2.23]
- 109893274: NEDD8-conjugating enzyme Ubc12 [K10579; EC 2.3.2.34]
- 109898367: NEDD8-conjugating enzyme Ubc12 [K10579; EC 2.3.2.34]
- 109867149: ubiquitin-conjugating enzyme E2 N [K10580; EC 2.3.2.23]
- 109878967: ubiquitin-conjugating enzyme E2 N-like [K10580; EC 2.3.2.23]
- ube2na (109889522): ubiquitin-conjugating enzyme E2 N [K10580; EC 2.3.2.23]
- 109896568: ubiquitin-conjugating enzyme E2 N-like [K10580; EC 2.3.2.23]
- ube2o (109865724): (E3-independent) E2 ubiquitin-conjugating enzyme UBE2O isoform X1 [K10581; EC 2.3.2.24]
- 109875962: (E3-independent) E2 ubiquitin-conjugating enzyme UBE2O isoform X2 [K10581; EC 2.3.2.24]
- 109875981: ubiquitin-conjugating enzyme E2 Q2-like isoform X1 [K10582; EC 2.3.2.23]
- 109881131: ubiquitin-conjugating enzyme E2Q-like protein 1 [K10582; EC 2.3.2.23]
- 109887006: ubiquitin-conjugating enzyme E2 Q2-like isoform X1 [K10582; EC 2.3.2.23]
- 109895432: ubiquitin-conjugating enzyme E2 Q2 isoform X1 [K10582; EC 2.3.2.23]
- 109897695: ubiquitin-conjugating enzyme E2 Q2-like isoform X1 [K10582; EC 2.3.2.23]
- 109908552: ubiquitin-conjugating enzyme E2Q-like protein 1 [K10582; EC 2.3.2.23]
- 109881836: ubiquitin-conjugating enzyme E2 S [K10583; EC 2.3.2.23]
- 109906038: ubiquitin-conjugating enzyme E2 S [K10583; EC 2.3.2.23]
- 109882069: ubiquitin-conjugating enzyme E2 U [K10584; EC 2.3.2.23]
- 109893252: ubiquitin-conjugating enzyme E2 Z [K10585; EC 2.3.2.23]
- 109898339: ubiquitin-conjugating enzyme E2 Z [K10585; EC 2.3.2.23]
- birc6 (109889902): baculoviral IAP repeat-containing protein 6 isoform X1 [K10586; EC 2.3.2.23]
- 109899695: baculoviral IAP repeat-containing protein 6-like isoform X1 [K10586; EC 2.3.2.23]
- 109878840: ubiquitin-protein ligase E3A isoform X1 [K10587; EC 2.3.2.26]
- 109882674: ubiquitin-protein ligase E3A-like isoform X1 [K10587; EC 2.3.2.26]
- 109882797: ubiquitin-protein ligase E3A [K10587; EC 2.3.2.26]
- 109876279: ubiquitin-protein ligase E3B [K10588; EC 2.3.2.26]
- 109895661: ubiquitin-protein ligase E3B [K10588; EC 2.3.2.26]
- ube3c (109899521): ubiquitin-protein ligase E3C [K10589; EC 2.3.2.26]
- 109908761: ubiquitin-protein ligase E3C [K10589; EC 2.3.2.26]
- 109905585: E3 ubiquitin-protein ligase TRIP12-like isoform X1 [K10590; EC 2.3.2.26]
- trip12 (109909032): E3 ubiquitin-protein ligase TRIP12 isoform X1 [K10590; EC 2.3.2.26]
- 109887992: E3 ubiquitin-protein ligase NEDD4-like isoform X1 [K10591; EC 2.3.2.26]
- nedd4 (109895238): E3 ubiquitin-protein ligase NEDD4 isoform X1 [K10591; EC 2.3.2.26]
- 109869549: E3 ubiquitin-protein ligase HUWE1-like isoform X1 [K10592; EC 2.3.2.26]
- huwe1 (109908317): E3 ubiquitin-protein ligase HUWE1-like isoform X1 [K10592; EC 2.3.2.26]
- 109901873: E3 ubiquitin-protein ligase UBR5 isoform X1 [K10593; EC 2.3.2.26]
- 109907547: E3 ubiquitin-protein ligase UBR5-like isoform X1 [K10593; EC 2.3.2.26]
- 109885662: LOW QUALITY PROTEIN: probable E3 ubiquitin-protein ligase HERC1 [K10594; EC 2.3.2.26]
- 109886404: probable E3 ubiquitin-protein ligase HERC1 [K10594; EC 2.3.2.26]
- 109893614: probable E3 ubiquitin-protein ligase HERC1 isoform X1 [K10594; EC 2.3.2.26]
- herc2 (109885387): E3 ubiquitin-protein ligase HERC2 isoform X1 [K10595; EC 2.3.2.26]
- 109905388: ubiquitin conjugation factor E4 A-like [K10596; EC 2.3.2.27]
- ube4a (109908870): ubiquitin conjugation factor E4 A [K10596; EC 2.3.2.27]
- 109883410: ubiquitin conjugation factor E4 B-like isoform X1 [K10597; EC 2.3.2.27]
- ube4b (109908035): ubiquitin conjugation factor E4 B isoform X1 [K10597; EC 2.3.2.27]
- ppil2 (109881668): RING-type E3 ubiquitin-protein ligase PPIL2 [K10598; EC 5.2.1.8]
- 109864705: pre-mRNA-processing factor 19-like isoform X2 [K10599; EC 2.3.2.27]
- 109894137: pre-mRNA-processing factor 19 [K10599; EC 2.3.2.27]
- 109900370: pre-mRNA-processing factor 19 isoform X1 [K10599; EC 2.3.2.27]
- 109905105: pre-mRNA-processing factor 19 isoform X2 [K10599; EC 2.3.2.27]
- 109883020: RING finger protein 37-like [K10600; EC 2.3.2.27]
- ubox5 (109896157): RING finger protein 37 isoform X1 [K10600; EC 2.3.2.27]
- 109878035: E3 ubiquitin-protein ligase synoviolin-like [K10601; EC 2.3.2.27]
- 109910207: E3 ubiquitin-protein ligase synoviolin-like [K10601; EC 2.3.2.27]
- 109876992: E3 ubiquitin-protein ligase NHLRC1 [K10602; EC 2.3.2.27]
- 116359344: E3 ubiquitin-protein ligase NHLRC1-like [K10602; EC 2.3.2.27]
- aire (109875404): autoimmune regulator [K10603]
- 109891942: probable E3 ubiquitin-protein ligase MGRN1 isoform X1 [K10604; EC 2.3.2.27]
- 109898482: probable E3 ubiquitin-protein ligase MGRN1 isoform X1 [K10604; EC 2.3.2.27]
- brca1 (109876862): breast cancer type 1 susceptibility protein isoform X1 [K10605; EC 2.3.2.27]
- fancl (109889927): E3 ubiquitin-protein ligase FANCL isoform X2 [K10606; EC 2.3.2.27]
- trim32 (109873996): E3 ubiquitin-protein ligase TRIM32 [K10607; EC 2.3.2.27]
- trim37 (109872786): E3 ubiquitin-protein ligase TRIM37 isoform X1 [K10608; EC 2.3.2.27]
- 109892796: E3 ubiquitin-protein ligase TRIM37 [K10608; EC 2.3.2.27]
- cul4b (109864878): cullin-4B isoform X2 [K10609]
- 109881805: cullin-4A-like isoform X1 [K10609]
- 109885580: cullin-4A-like isoform X1 [K10609]
- 109905310: cullin-4B isoform X1 [K10609]
- 109884985: DNA damage-binding protein 1 [K10610]
- 109895549: DNA damage-binding protein 1 isoform X2 [K10610]
- 109905581: RING-box protein 2-like [K10611]
- 109909027: RING-box protein 2 [K10611]
- 109872879: cullin-5 isoform X1 [K10612]
- 109892906: cullin-5 isoform X1 [K10612]
- 109905631: cullin-5 isoform X1 [K10612]
- 109909095: cullin-5-like [K10612]
- herc3 (109876814): probable E3 ubiquitin-protein ligase HERC3 isoform X1 [K10614; EC 2.3.2.26]
- 109901113: probable E3 ubiquitin-protein ligase HERC3 isoform X1 [K10614; EC 2.3.2.26]
- 109901115: probable E3 ubiquitin-protein ligase HERC3 isoform X1 [K10614; EC 2.3.2.26]
- herc4 (109889757): probable E3 ubiquitin-protein ligase HERC4 isoform X1 [K10615; EC 2.3.2.26]
- sae1 (109905566): SUMO-activating enzyme subunit 1 [K10684; EC 6.2.1.45]
- 109909015: SUMO-activating enzyme subunit 1 isoform X1 [K10684; EC 6.2.1.45]
- 109867208: SUMO-activating enzyme subunit 2-like [K10685; EC 6.2.1.45]
- 109889255: SUMO-activating enzyme subunit 2 [K10685; EC 6.2.1.45]
- 109869293: NEDD8-activating enzyme E1 catalytic subunit isoform X1 [K10686; EC 6.2.1.64]
- 109891004: NEDD8-activating enzyme E1 catalytic subunit isoform X1 [K10686; EC 6.2.1.64]
- 109867638: NEDD8-conjugating enzyme UBE2F [K10687; EC 2.3.2.34]
- 109871034: NEDD8-conjugating enzyme UBE2F-like isoform X2 [K10687; EC 2.3.2.34]
- ube2wb (109876027): ubiquitin-conjugating enzyme E2 W [K10688; EC 2.3.2.23, 2.3.2.25]
- 109887056: ubiquitin-like modifier-activating enzyme 6 [K10699; EC 6.2.1.45]
- 109887057: LOW QUALITY PROTEIN: ubiquitin-like modifier-activating enzyme 6 [K10699; EC 6.2.1.45]
- anapc13 (109892859): anaphase-promoting complex subunit 13 isoform X1 [K12456]
- nedd4l (109892309): E3 ubiquitin-protein ligase NEDD4-like isoform X1 [K13305; EC 2.3.2.26]
- birc2 (109873938): baculoviral IAP repeat-containing protein 2 isoform X1 [K16060]
- 109882805: inhibitor of apoptosis protein isoform X1 [K16060]
- 109869626: baculoviral IAP repeat-containing protein 7-like isoform X1 [K16061]
- 109884766: baculoviral IAP repeat-containing protein 7 isoform X2 [K16061]
- 109879535: E3 SUMO-protein ligase PIAS2-like isoform X1 [K16063; EC 2.3.2.-]
- 109881622: E3 SUMO-protein ligase PIAS2-like isoform X1 [K16063; EC 2.3.2.-]
- pias4b (109874512): E3 SUMO-protein ligase PIAS4-A-like isoform X2 [K16065; EC 2.3.2.27]
- 109897851: E3 SUMO-protein ligase PIAS4-A isoform X1 [K16065; EC 2.3.2.27]
- 109902504: E3 SUMO-protein ligase PIAS4-A-like [K16065; EC 2.3.2.27]
- 109868403: ubiquitin-conjugating enzyme E2 E3 [K20217; EC 2.3.2.23]
- ube2e3 (109871058): ubiquitin-conjugating enzyme E2 E3 [K20217; EC 2.3.2.23]
- 109902074: ubiquitin-conjugating enzyme E2 E2 [K20217; EC 2.3.2.23]
- 109902075: ubiquitin-conjugating enzyme E2 E1 isoform X1 [K20217; EC 2.3.2.23]
- 109903493: ubiquitin-conjugating enzyme E2 E2-like [K20217; EC 2.3.2.23]
- 109903731: ubiquitin-conjugating enzyme E2 E2-like isoform X1 [K20217; EC 2.3.2.23]
- 109907380: ubiquitin-conjugating enzyme E2 E1-like [K20217; EC 2.3.2.23]
- 109907382: ubiquitin-conjugating enzyme E2 E2-like [K20217; EC 2.3.2.23]
- 109909013: ubiquitin-conjugating enzyme E2 E1 isoform X1 [K20217; EC 2.3.2.23]
- cblb (109864425): E3 ubiquitin-protein ligase CBL-B isoform X1 [K22517; EC 2.3.2.27]
- 109881790: E3 ubiquitin-protein ligase CBL-like isoform X1 [K22518; EC 2.3.2.27]
- 109900761: E3 ubiquitin-protein ligase CBL-like isoform X1 [K22518; EC 2.3.2.27]
- 109879386: anaphase-promoting complex subunit 15 [K25228]
- anapc15 (109909284): anaphase-promoting complex subunit 15 isoform X1 [K25228]
- anapc16 (109878079): anaphase-promoting complex subunit 16 [K25229]
- 116364453: anaphase-promoting complex subunit 16 [K25229]
